MapMan bin: Protein homeostasis > protein repair
Species: Lotus japonicus
Database: MapMan bin assignment (PLAZA 5.0)
Identifier: 19.5
Parent bin: Protein homeostasis
Child terms with annotated genes: Protein homeostasis > protein repair > protein-L-isoaspartate methyltransferase (2)

Protein homeostasis > protein repair > protein-L-isoaspartate methyltransferase (2):
- Lj1g0015101
- Lj4g0017032
